A KEGG organism pathway
Organism: Seohaeicola saemankumensis ac14
Genes are placed on KEGG's reference pathway by orthology. The organism may not use every step.
Only part of this genome's gene assignments is listed here.

Reactions
4-Maleylacetoacetate <=> 4-Fumarylacetoacetate (R03181, EC 5.2.1.2). Catalysed by maleylacetoacetate isomerase: maiA (ABWH93_13040).

This pathway is Styrene degradation - Seohaeicola saemankumensis ac14.
KEGG pathway ssak00643
Class: Metabolism > Xenobiotics biodegradation and metabolism
